# Insulin resistance - Phascolarctos cinereus (koala)
KEGG pathway pcw04931
Organism: Phascolarctos cinereus (koala) (Eukaryotes > Animals > Mammals > other Metatheria)
Derived from the reference map by orthology, which does not show that the pathway is active here.
Class: Human Diseases > Endocrine and metabolic disease

Interactions and regulation (reference wiring, genes placed by orthology):
- Key: -> activation, -| inhibition, => induced expression, =| repressed expression, --- binding, -+- dissociation, ..> indirect effect, -/- lost interaction, ... state change.
- PTPN1 group (PTPN1, PTPN11, PTPRF, 110201173 [PTPN11]) -| INSR
- PTPN1 group -| IRS1 (dephosphorylation)
- INSR -> IRS1 (phosphorylation)
- IRS1 -> PIK3CD group (PIK3CD, PIK3CA, PIK3CB, PIK3R3, PIK3R1, PIK3R2)
- PIK3CD group -> PRKCZ
- INS -> RPS6KA6 group (RPS6KA6, RPS6KA2, RPS6KA1, RPS6KA3) (indirect effect)
- INS -> INSR
- RPS6KA6 group -> PPP1CA group (PPP1CA, PPP1CC, PPP1CB, PPP1R3C, PPP1R3E, PPP1R3B, PPP1R3D, PPP1R3A, 110196430 [PPP1R3]) (phosphorylation)
- PPP1CA group -> GYS2/GYS1 (dephosphorylation)
- GYS2/GYS1 -> Starch
- PRKCB -| INSR (phosphorylation)
- MTOR -> RPS6KB2/RPS6KB1 (phosphorylation)
- RPS6KB2/RPS6KB1 -| IRS1 (phosphorylation)
- GSK3B -| GYS2/GYS1 (phosphorylation)
- TRIB3 -| AKT2/AKT1/AKT3
- PRKAA2 group (PRKAA2, PRKAA1, PRKAB2, PRKAB1, PRKAG1, PRKAG3, PRKAG2) -| ACACB (phosphorylation)
- Malonyl-CoA -| CPT1B
- N-Acylsphingosine -> PRKCQ/PRKCB/PRKCD; PTPA
- PRKCQ/PRKCB/PRKCD -| IRS1 (phosphorylation)
- PTPA -| AKT2/AKT1/AKT3 (dephosphorylation)
- INS -> NR1H3/NR1H2; SREBF1 (indirect effect)
- INSR -> IRS4/IRS2 (phosphorylation)
- IRS1 -> PIK3CD group
- IRS4/IRS2 -> PIK3CD group
- NR1H3/NR1H2 -> SREBF1 (indirect effect)
- SREBF1 => ACACB
- PPP1CA group -| PYGM/PYGB/PYGL (dephosphorylation, indirect effect)
- PYGM/PYGB/PYGL -> D-Glucose (indirect effect)
- D-Fructose ..> PPARGC1B
- D-Fructose -> MLXIP/MLX/MLXIPL (indirect effect)
- PPARGC1B -> SREBF1; MLXIP/MLX/MLXIPL
- MLXIP/MLX/MLXIPL => ACACB
- D-Glucose ..> PTPA
- PTPA -> MLXIP/MLX/MLXIPL (dephosphorylation)
- PPARGC1A -> PPARA
- PPARA -> TRIB3
- FOXO1 => PCK2/PCK1/110204577 [pckA]; G6PC1/G6PC2/G6PC3
- G6PC1/G6PC2/G6PC3 -> D-Glucose (indirect effect)
- PCK2/PCK1/110204577 [pckA] -> D-Glucose (indirect effect)
- Malonyl-CoA -| CPT1A
- Diacylglycerol -> PRKCE; IKBKB
- PRKCE -> MAPK10/MAPK8/MAPK9
- PRKCE -| INSR (phosphorylation)
- MAPK10/MAPK8/MAPK9 -| IRS4/IRS2 (phosphorylation)
- INSR -> OGT (phosphorylation)
- IRS1 -> PIK3CD group (phosphorylation)
- PIK3CD group -> Phosphatidylinositol-3,4,5-trisphosphate
- Phosphatidylinositol-3,4,5-trisphosphate -> PDPK1
- PDPK1 -> AKT2/AKT1/AKT3 (phosphorylation)
- AKT2/AKT1/AKT3 -> NOS3 (phosphorylation)
- AKT2/AKT1/AKT3 -| GSK3B; FOXO1 (phosphorylation)
- NOS3 -> Nitric oxide
- GYS2/GYS1 glycosylates OGT
- GYS2/GYS1 -> (Gal)3 (GlcNAc)4 (Man)3
- OGT -| IRS1; PIK3CD group; PDPK1; AKT2/AKT1/AKT3 (glycosylation)
- OGT glycosylates NOS3, GSK3B, NR1H3/NR1H2 and MLXIP/MLX/MLXIPL
- PTEN -| Phosphatidylinositol-3,4,5-trisphosphate (dephosphorylation)
- OGA -| OGT (indirect effect)
- IL6 -> STAT3 (indirect effect)
- STAT3 => SOCS3
- SOCS3 -| IRS1 (indirect effect)
- Nitric oxide -| IRS1
- TNF -> TNFRSF1A
- TNFRSF1A -> MAPK10/MAPK8/MAPK9; IKBKB (indirect effect)
- IKBKB phosphorylates NFKBIA
- IKBKB -| IRS1 (phosphorylation)
- NFKBIA -+- NFKB1/RELA
- NFKB1/RELA -> NOS3 (indirect effect)
- NFKB1/RELA => IL6; TNF
- NOS3 -> Nitric oxide (indirect effect)
- MAPK10/MAPK8/MAPK9 -| IRS1 (phosphorylation)
- SOCS3 ..> SREBF1
- SOCS3 -| IRS1; IRS4/IRS2
- SREBF1 -| IRS4/IRS2 (indirect effect)
- IKBKB -| IRS4/IRS2 (phosphorylation)
- OGT glycosylates CRTC2 and FOXO1
- CRTC2 -> CREB1 group (CREB1, CREB3L3, CREB3, CREB3L4, CREB3L2, CREB3L1, CREB5)
- CREB1 group -> PPARGC1A (indirect effect)
- PPARGC1A -> OGT

Genes:
- PYGM (110195540): glycogen phosphorylase, muscle form [K00688; EC 2.4.1.1]
- PYGB (110209103): glycogen phosphorylase, brain form isoform X1 [K00688; EC 2.4.1.1]
- PYGL (110211760): glycogen phosphorylase, liver form isoform X1 [K00688; EC 2.4.1.1]
- GYS2 (110213885): glycogen [starch] synthase, liver isoform X1 [K00693; EC 2.4.1.11]
- GYS1 (110219774): LOW QUALITY PROTEIN: glycogen [starch] synthase, muscle [K00693; EC 2.4.1.11]
- GFPT1 (110207645): glutamine--fructose-6-phosphate aminotransferase [isomerizing] 1 isoform X1 [K00820; EC 2.6.1.16]
- GFPT2 (110216828): glutamine--fructose-6-phosphate aminotransferase [isomerizing] 2 [K00820; EC 2.6.1.16]
- PIK3CD (110199476): phosphatidylinositol 4,5-bisphosphate 3-kinase catalytic subunit delta isoform [K00922; EC 2.7.1.153]
- PIK3CA (110204454): phosphatidylinositol 4,5-bisphosphate 3-kinase catalytic subunit alpha isoform [K00922; EC 2.7.1.153]
- PIK3CB (110208219): phosphatidylinositol 4,5-bisphosphate 3-kinase catalytic subunit beta isoform isoform X1 [K00922; EC 2.7.1.153]
- G6PC1 (110198480): glucose-6-phosphatase [K01084; EC 3.1.3.9]
- G6PC2 (110211478): glucose-6-phosphatase 2 [K01084; EC 3.1.3.9]
- G6PC3 (110215726): glucose-6-phosphatase 3 isoform X1 [K01084; EC 3.1.3.9]
- PTEN (110199935): phosphatidylinositol 3,4,5-trisphosphate 3-phosphatase and dual-specificity protein phosphatase PTEN [K01110; EC 3.1.3.16, 3.1.3.48, 3.1.3.67]
- PCK2 (110194580): phosphoenolpyruvate carboxykinase [GTP], mitochondrial [K01596; EC 4.1.1.32]
- 110204577: phosphoenolpyruvate carboxykinase (GTP) [K01596; EC 4.1.1.32]
- PCK1 (110205141): LOW QUALITY PROTEIN: phosphoenolpyruvate carboxykinase, cytosolic [GTP] [K01596; EC 4.1.1.32]
- ACACB (110222829): LOW QUALITY PROTEIN: acetyl-CoA carboxylase 2 [K01946; EC 6.4.1.2, 6.3.4.14, 2.1.3.15]
- NFKB1 (110209686): LOW QUALITY PROTEIN: nuclear factor NF-kappa-B p105 subunit [K02580]
- PIK3R3 (110209293): phosphatidylinositol 3-kinase regulatory subunit gamma [K02649]
- PIK3R1 (110216530): phosphatidylinositol 3-kinase regulatory subunit alpha isoform X1 [K02649]
- PIK3R2 (110223395): phosphatidylinositol 3-kinase regulatory subunit beta [K02649]
- GSK3B (110208073): glycogen synthase kinase-3 beta isoform X1 [K03083; EC 2.7.11.26]
- TNF (110199397): tumor necrosis factor [K03156]
- TNFRSF1A (110213819): tumor necrosis factor receptor superfamily member 1A [K03158]
- RPS6KA6 (110193026): ribosomal protein S6 kinase alpha-1/2/3/6 [K04373; EC 2.7.11.1]
- RPS6KA2 (110196925): ribosomal protein S6 kinase alpha-1/2/3/6 [K04373; EC 2.7.11.1]
- RPS6KA1 (110206130): ribosomal protein S6 kinase alpha-1/2/3/6 [K04373; EC 2.7.11.1]
- RPS6KA3 (110210833): ribosomal protein S6 kinase alpha-1/2/3/6 [K04373; EC 2.7.11.1]
- MAPK10 (110209710): mitogen-activated protein kinase 10 isoform X1 [K04440; EC 2.7.11.24]
- MAPK8 (110215514): mitogen-activated protein kinase 8 isoform X1 [K04440; EC 2.7.11.24]
- MAPK9 (110216709): mitogen-activated protein kinase 9 isoform X1 [K04440; EC 2.7.11.24]
- AKT2 (110202713): RAC-beta serine/threonine-protein kinase [K04456; EC 2.7.11.1]
- AKT1 (110203042): LOW QUALITY PROTEIN: RAC-alpha serine/threonine-protein kinase [K04456; EC 2.7.11.1]
- AKT3 (110205475): RAC-gamma serine/threonine-protein kinase isoform X1 [K04456; EC 2.7.11.1]
- INS (110197190): insulin [K04526]
- INSR (110203364): insulin receptor isoform X1 [K04527; EC 2.7.10.1]
- RPS6KB2 (110195494): ribosomal protein S6 kinase beta-2 isoform X1 [K04688; EC 2.7.11.1]
- RPS6KB1 (110212045): ribosomal protein S6 kinase beta-1 isoform X1 [K04688; EC 2.7.11.1]
- STAT3 (110198372): signal transducer and activator of transcription 3 isoform X1 [K04692]
- SOCS3 (110193931): suppressor of cytokine signaling 3 [K04696]
- NFKBIA (110211795): NF-kappa-B inhibitor alpha [K04734]
- RELA (110195563): transcription factor p65 isoform X1 [K04735]
- IL6 (110213115): interleukin-6 [K05405]
- PTPRF (110200180): LOW QUALITY PROTEIN: receptor-type tyrosine-protein phosphatase F [K05695; EC 3.1.3.48]
- PTPN1 (110206657): tyrosine-protein phosphatase non-receptor type 1 [K05696; EC 3.1.3.48]
- CREB1 (110223284): cyclic AMP-responsive element-binding protein 1 isoform X1 [K05870]
- PRKCD (110197529): novel protein kinase C delta type [K06068; EC 2.7.11.13]
- CD36 (110206956): platelet glycoprotein 4 [K06259]
- PPP1CA (110195486): serine/threonine-protein phosphatase PP1-alpha catalytic subunit [K06269; EC 3.1.3.16]
- PPP1CC (110196829): serine/threonine-protein phosphatase PP1-gamma catalytic subunit [K06269; EC 3.1.3.16]
- PPP1CB (110206445): serine/threonine-protein phosphatase PP1-beta catalytic subunit [K06269; EC 3.1.3.16]
- PDPK1 (110221981): 3-phosphoinositide-dependent protein kinase 1 isoform X1 [K06276; EC 2.7.11.1]
- IRS4 (110194742): insulin receptor substrate 2 [K07187]
- IRS2 (110196696): insulin receptor substrate 2 [K07187]
- PPP1R3C (110192788): protein phosphatase 1 regulatory subunit 3C [K07189]
- PPP1R3E (110193094): protein phosphatase 1 regulatory subunit 3E [K07189]
- 110196430: protein phosphatase 1 regulatory subunit 3C-like [K07189]
- PPP1R3B (110201227): protein phosphatase 1 regulatory subunit 3B [K07189]
- PPP1R3D (110205166): protein phosphatase 1 regulatory subunit 3D [K07189]
- PPP1R3A (110206916): LOW QUALITY PROTEIN: protein phosphatase 1 regulatory subunit 3A [K07189]
- SLC2A4 (110194311): solute carrier family 2, facilitated glucose transporter member 4 isoform X1 [K07191]
- SREBF1 (110194787): LOW QUALITY PROTEIN: sterol regulatory element-binding protein 1 [K07197]
- PRKAA2 (110201331): 5'-AMP-activated protein kinase catalytic subunit alpha-2 isoform X1 [K07198; EC 2.7.11.31]
- PRKAA1 (110215066): 5'-AMP-activated protein kinase catalytic subunit alpha-1 [K07198; EC 2.7.11.31]
- PRKAB2 (110219773): 5'-AMP-activated protein kinase, regulatory beta subunit [K07199]
- PRKAB1 (110222786): 5'-AMP-activated protein kinase, regulatory beta subunit [K07199]
- PRKAG1 (110194046): 5'-AMP-activated protein kinase, regulatory gamma subunit [K07200]
- PRKAG3 (110219430): 5'-AMP-activated protein kinase, regulatory gamma subunit [K07200]
- PRKAG2 (110223904): 5'-AMP-activated protein kinase, regulatory gamma subunit [K07200]
- FOXO1 (110196617): forkhead box protein O1 [K07201]
- PPARGC1A (110212474): alpha peroxisome proliferator-activated receptor gamma coactivator 1-alpha [K07202]
- MTOR (110199207): LOW QUALITY PROTEIN: serine/threonine-protein kinase mTOR [K07203; EC 2.7.11.1]
- IKBKB (110196387): inhibitor of nuclear factor kappa-B kinase subunit beta isoform X1 [K07209; EC 2.7.11.10]
- 110201173: tyrosine-protein phosphatase non-receptor type 11-like isoform X1 [K07293; EC 3.1.3.48]
- PTPN11 (110203391): tyrosine-protein phosphatase non-receptor type 11 isoform X1 [K07293; EC 3.1.3.48]
- PPARA (110201648): peroxisome proliferator-activated receptor alpha isoform X1 [K07294]
- SLC2A1 (110206215): solute carrier family 2, facilitated glucose transporter member 1 [K07299]
- SLC2A2 (110203994): solute carrier family 2, facilitated glucose transporter member 2 [K07593]
- NR1H2 (110197746): oxysterols receptor LXR-beta isoform X1 [K08535]
- NR1H3 (110223918): oxysterols receptor LXR-alpha isoform X1 [K08536]
- SLC27A4 (110193689): LOW QUALITY PROTEIN: long-chain fatty acid transport protein 4 [K08745; EC 6.2.1.-]
- SLC27A1 (110214134): long-chain fatty acid transport protein 1 isoform X1 [K08745; EC 6.2.1.-]
- SLC27A2 (110202959): very long-chain acyl-CoA synthetase [K08746; EC 6.2.1.-, 6.2.1.3]
- SLC27A5 (110220184): bile acyl-CoA synthetase [K08748; EC 6.2.1.7]
- CPT1A (110195445): carnitine O-palmitoyltransferase 1, liver isoform [K08765; EC 2.3.1.21]
- SLC27A3 (110211998): long-chain fatty acid transport protein 3 [K08772; EC 6.2.1.-]
- CREB5 (110213063): cyclic AMP-responsive element-binding protein 5 isoform X1 [K09047]
- CREB3L3 (110197489): cyclic AMP-responsive element-binding protein 3-like protein 3 isoform X1 [K09048]
- CREB3 (110201451): cyclic AMP-responsive element-binding protein 3 isoform X1 [K09048]
- CREB3L4 (110211994): cyclic AMP-responsive element-binding protein 3-like protein 4 isoform X1 [K09048]
- CREB3L2 (110216252): cyclic AMP-responsive element-binding protein 3-like protein 2 isoform X1 [K09048]
- CREB3L1 (110224036): cyclic AMP-responsive element-binding protein 3-like protein 1 [K09048]
- MLXIP (110196784): MLX-interacting protein [K09113]
- MLX (110198398): max-like protein X [K09113]
- MLXIPL (110221240): carbohydrate-responsive element-binding protein isoform X1 [K09113]
- OGT (110201103): UDP-N-acetylglucosamine--peptide N-acetylglucosaminyltransferase 110 kDa subunit isoform X1 [K09667; EC 2.4.1.255]
- AGT (110217880): angiotensinogen [K09821]
- NOS3 (110201937): nitric oxide synthase, endothelial isoform X1 [K13242; EC 1.14.13.39]
- OGA (110194632): protein O-GlcNAcase / histone acetyltransferase [K15719; EC 3.2.1.169, 2.3.1.48]
- IRS1 (110200253): insulin receptor substrate 1 [K16172]
- CRTC2 (110211993): CREB-regulated transcription coactivator 2 isoform X1 [K16333]
- PTPA (110193749): serine/threonine-protein phosphatase 2A activator isoform X1 [K17605]
- TBC1D4 (110212440): TBC1 domain family member 4 [K17902]
- PPARGC1B (110192823): peroxisome proliferator-activated receptor gamma coactivator 1-beta [K17962]
- PRKCE (110218526): novel protein kinase C epsilon type [K18050; EC 2.7.11.13]
- PRKCQ (110193342): novel protein kinase C theta type [K18052; EC 2.7.11.13]
- PRKCZ (110200507): atypical protein kinase C zeta type [K18952; EC 2.7.11.13]
- TRIB3 (110211405): tribbles homolog 3 [K19518]
- CPT1B (110205905): carnitine O-palmitoyltransferase 1, muscle isoform isoform X1 [K19523; EC 2.3.1.21]
- PRKCB (110214622): protein kinase C beta type isoform X1 [K19662; EC 2.7.11.13]
